# Folate biosynthesis - Pantoea anthophila
KEGG pathway pano00790
Organism: Pantoea anthophila (Prokaryotes > Bacteria > Enterobacteria > Pantoea)
Genes are placed on KEGG's reference pathway by orthology. The organism may not use every step.
Only part of this genome's gene assignments is listed here.
Class: Metabolism > Metabolism of cofactors and vitamins

Tetrahydrofolate biosynthesis, GTP => THF (module M00126, complete in this genome)
1) GTP => Formamidopyrimidine nucleoside triphosphate. GTP + H2O <=> Formamidopyrimidine nucleoside triphosphate (R00428, EC 3.5.4.16). Catalysed by GTP cyclohydrolase IA: folE (OJ965_08800).
2) Formamidopyrimidine nucleoside triphosphate => 2,5-Diaminopyrimidine nucleoside triphosphate. Formamidopyrimidine nucleoside triphosphate + H2O <=> 2,5-Diaminopyrimidine nucleoside triphosphate + Formate (R05046, EC 3.5.4.16). Catalysed by GTP cyclohydrolase IA: folE.
3) 2,5-Diaminopyrimidine nucleoside triphosphate <=> 2,5-Diamino-6-(5'-triphosphoryl-3',4'-trihydroxy-2'-oxopentyl)-amino-4-oxopyrimidine (R05048, EC 3.5.4.16). Catalysed by GTP cyclohydrolase IA: folE.
4) 2,5-Diamino-6-(5'-triphosphoryl-3',4'-trihydroxy-2'-oxopentyl)-amino-4-oxopyrimidine => 7,8-Dihydroneopterin 3'-triphosphate. 7,8-Dihydroneopterin 3'-triphosphate + H2O <=> 2,5-Diamino-6-(5'-triphosphoryl-3',4'-trihydroxy-2'-oxopentyl)-amino-4-oxopyrimidine (R04639, EC 3.5.4.16). Catalysed by GTP cyclohydrolase IA: folE.
5) 7,8-Dihydroneopterin 3'-triphosphate => Dihydroneopterin phosphate. 7,8-Dihydroneopterin 3'-triphosphate + H2O <=> Dihydroneopterin phosphate + Diphosphate (R04638, EC 3.6.1.67). Catalysed by dihydroneopterin triphosphate diphosphatase: nudB (OJ965_10340).
6) Dihydroneopterin phosphate => 7,8-Dihydroneopterin. Reaction R04621.
7) 7,8-Dihydroneopterin => 6-(Hydroxymethyl)-7,8-dihydropterin. 7,8-Dihydroneopterin <=> Glycolaldehyde + 6-(Hydroxymethyl)-7,8-dihydropterin (R03504, EC 4.1.2.25). Catalysed by 7,8-dihydroneopterin aldolase/epimerase/oxygenase: folB (OJ965_05610).
8) 6-(Hydroxymethyl)-7,8-dihydropterin => 6-Hydroxymethyl-7,8-dihydropterin diphosphate. ATP + 6-(Hydroxymethyl)-7,8-dihydropterin <=> AMP + 6-Hydroxymethyl-7,8-dihydropterin diphosphate (R03503, EC 2.7.6.3). Catalysed by 2-amino-4-hydroxy-6-hydroxymethyldihydropteridine diphosphokinase: folK (OJ965_17445).
9) From the product of step 7: 6-(Hydroxymethyl)-7,8-dihydropterin => Dihydropteroate. 6-(Hydroxymethyl)-7,8-dihydropterin + 4-Aminobenzoate <=> Dihydropteroate + H2O (R03066, EC 2.5.1.15). Catalysed by dihydropteroate synthase: folP (OJ965_18780).
10) From the product of step 8: 6-Hydroxymethyl-7,8-dihydropterin diphosphate => Dihydropteroate. 6-Hydroxymethyl-7,8-dihydropterin diphosphate + 4-Aminobenzoate <=> Diphosphate + Dihydropteroate (R03067, EC 2.5.1.15). Catalysed by dihydropteroate synthase: folP.
11) Dihydropteroate => Dihydrofolate. ATP + Dihydropteroate + L-Glutamate <=> ADP + Orthophosphate + Dihydrofolate (R02237, EC 6.3.2.12, 6.3.2.17). Catalysed by dihydrofolate synthase / folylpolyglutamate synthase: folC (OJ965_08285).
12) Dihydrofolate <=> Tetrahydrofolate. Tetrahydrofolate + NAD+ <=> Dihydrofolate + NADH + H+ (R00936, EC 1.5.1.3). Catalysed by dihydrofolate reductase: folA (OJ965_17890). Alternatively: Tetrahydrofolate + NADP+ <=> Dihydrofolate + NADPH + H+ (R00939, EC 1.5.1.3). Catalysed by dihydrofolate reductase: folA.

PreQ1 biosynthesis, GTP => 7-Aminomethyl-7-deazaguanine (module M00988, complete in this genome)
1) GTP => Formamidopyrimidine nucleoside triphosphate. Reaction R00428 (folE), as in step 1 of module M00126.
2) Formamidopyrimidine nucleoside triphosphate => 2,5-Diaminopyrimidine nucleoside triphosphate. Reaction R05046 (folE), as in step 2 of module M00126.
3) 2,5-Diaminopyrimidine nucleoside triphosphate => 2,5-Diamino-6-(5'-triphosphoryl-3',4'-trihydroxy-2'-oxopentyl)-amino-4-oxopyrimidine. Reaction R05048 (folE), as in step 3 of module M00126.
4) 2,5-Diamino-6-(5'-triphosphoryl-3',4'-trihydroxy-2'-oxopentyl)-amino-4-oxopyrimidine => 7,8-Dihydroneopterin 3'-triphosphate. Reaction R04639 (folE), as in step 4 of module M00126.
5) 7,8-Dihydroneopterin 3'-triphosphate => 6-Carboxy-5,6,7,8-tetrahydropterin. 7,8-Dihydroneopterin 3'-triphosphate + H2O <=> 6-Carboxy-5,6,7,8-tetrahydropterin + Acetaldehyde + Triphosphate (R09959, EC 4.1.2.50). Catalysed by 6-pyruvoyltetrahydropterin/6-carboxytetrahydropterin synthase: queD (OJ965_06575).
6) 6-Carboxy-5,6,7,8-tetrahydropterin => 7-Carboxy-7-carbaguanine. 6-Carboxy-5,6,7,8-tetrahydropterin <=> 7-Carboxy-7-carbaguanine + Ammonia (R10002, EC 4.3.99.3). Catalysed by 7-carboxy-7-deazaguanine synthase: queE (OJ965_06570).
7) 7-Carboxy-7-carbaguanine => 7-Cyano-7-carbaguanine. 2 ATP + Ammonia + 7-Carboxy-7-carbaguanine <=> 2 AMP + 2 Diphosphate + 7-Cyano-7-carbaguanine (R09978, EC 6.3.4.20). Catalysed by 7-cyano-7-deazaguanine synthase: queC (OJ965_16405).
8) 7-Cyano-7-carbaguanine => 7-Aminomethyl-7-carbaguanine. 7-Aminomethyl-7-carbaguanine + 2 NADP+ <=> 7-Cyano-7-carbaguanine + 2 NADPH + 2 H+ (R07605, EC 1.7.1.13). Catalysed by 7-cyano-7-deazaguanine reductase: queF (OJ965_06480).

Molybdenum cofactor biosynthesis, GTP => molybdenum cofactor (module M00880, complete in this genome)
1) GTP => (8S)-3',8-Cyclo-7,8-dihydroguanosine 5'-triphosphate. GTP + S-Adenosyl-L-methionine + Reduced acceptor <=> (8S)-3',8-Cyclo-7,8-dihydroguanosine 5'-triphosphate + 5'-Deoxyadenosine + L-Methionine + Acceptor (R09394, EC 4.1.99.22). Catalysed by GTP 3',8-cyclase: moaA (OJ965_15370).
2) (8S)-3',8-Cyclo-7,8-dihydroguanosine 5'-triphosphate => Precursor Z. (8S)-3',8-Cyclo-7,8-dihydroguanosine 5'-triphosphate + H2O <=> Precursor Z + Diphosphate (R11372, EC 4.6.1.17). Catalysed by cyclic pyranopterin monophosphate synthase: moaC (OJ965_15360).
3) Precursor Z => Molybdopterin. Precursor Z + 2 Thiocarboxy-[sulfur-carrier protein] <=> Molybdopterin + 2 Sulfur-carrier protein (R09395, EC 2.8.1.12). Catalysed by molybdopterin synthase catalytic subunit: moaE (OJ965_15350).
4) Molybdopterin => Adenylated molybdopterin. ATP + Molybdopterin <=> Diphosphate + Adenylated molybdopterin (R09726, EC 2.7.7.75). Catalysed by molybdopterin adenylyltransferase: moaB (OJ965_15365); molybdopterin adenylyltransferase: mog (OJ965_17970).
5) Adenylated molybdopterin => Molybdoenzyme molybdenum cofactor. Adenylated molybdopterin + Molybdate <=> Molybdoenzyme molybdenum cofactor + AMP + H2O (R09735, EC 2.10.1.1). Catalysed by molybdopterin molybdotransferase: moeA (OJ965_14980).

Further reactions
* GTP => 2,5-Diamino-6-(5-phospho-D-ribosylamino)pyrimidin-4(3H)-one. GTP + 4 H2O <=> Formate + 2,5-Diamino-6-(5-phospho-D-ribosylamino)pyrimidin-4(3H)-one + 2 Orthophosphate (R00425, EC 3.5.4.25). Catalysed by GTP cyclohydrolase II: ribA (OJ965_11125).
* 7,8-Dihydroneopterin 3'-triphosphate => 6-Pyruvoyltetrahydropterin. 7,8-Dihydroneopterin 3'-triphosphate <=> 6-Pyruvoyltetrahydropterin + Triphosphate (R04286, EC 4.2.3.12). Catalysed by 6-pyruvoyltetrahydropterin/6-carboxytetrahydropterin synthase: queD.
* 7,8-Dihydroneopterin => 7,8-Dihydroxanthopterin. 7,8-Dihydroneopterin + Oxygen <=> 7,8-Dihydroxanthopterin + Formate + Glycolaldehyde (R11037, EC 1.13.11.81). Catalysed by 7,8-dihydroneopterin aldolase/epimerase/oxygenase: folB.
* 7,8-Dihydroneopterin <=> 7,8-Dihydromonapterin (R11073, EC 5.1.99.8). Catalysed by 7,8-dihydroneopterin aldolase/epimerase/oxygenase: folB.
* Dihydrofolate <=> Folate. Dihydrofolate + NAD+ <=> Folate + NADH + H+ (R02235, EC 1.5.1.3). Catalysed by dihydrofolate reductase: folA.
* Folate => Tetrahydrofolate. Tetrahydrofolate + 2 NAD+ <=> Folate + 2 NADH + 2 H+ (R00937, EC 1.5.1.3). Catalysed by dihydrofolate reductase: folA.
* Tetrahydrofolate <=> THF-L-glutamate. ATP + Tetrahydrofolate + L-Glutamate <=> ADP + Orthophosphate + THF-L-glutamate (R00942, EC 6.3.2.17). Catalysed by dihydrofolate synthase / folylpolyglutamate synthase: folC.
* Folate => Tetrahydrofolate. Tetrahydrofolate + 2 NADP+ <=> Folate + 2 NADPH + 2 H+ (R00940, EC 1.5.1.3). Catalysed by dihydrofolate reductase: folA.
* Dihydrofolate <=> Folate. Dihydrofolate + NADP+ <=> Folate + NADPH + H+ (R02236, EC 1.5.1.3). Catalysed by dihydrofolate reductase: folA.
* 7,8-Dihydrobiopterin => Tetrahydrobiopterin. Tetrahydrobiopterin + NADP+ <=> 7,8-Dihydrobiopterin + NADPH + H+ (R11765, EC 1.5.1.3). Catalysed by dihydrofolate reductase: folA.
* Molybdoenzyme molybdenum cofactor => Guanylyl molybdenum cofactor. Molybdoenzyme molybdenum cofactor + GTP <=> Guanylyl molybdenum cofactor + Diphosphate (R11581, EC 2.7.7.77). Catalysed by molybdenum cofactor guanylyltransferase: mobA (OJ965_02935).
* Molybdoenzyme molybdenum cofactor => Cytidylyl molybdenum cofactor. Molybdoenzyme molybdenum cofactor + CTP <=> Cytidylyl molybdenum cofactor + Diphosphate (R11582, EC 2.7.7.76). Catalysed by molybdenum cofactor cytidylyltransferase: OJ965_00510.
* Chorismate => 4-Amino-4-deoxychorismate. Chorismate + L-Glutamine <=> 4-Amino-4-deoxychorismate + L-Glutamate (R01716, EC 2.6.1.85). Catalysed by para-aminobenzoate synthetase component II: OJ965_04495; para-aminobenzoate synthetase component I: pabB (OJ965_10670).
* 4-Amino-4-deoxychorismate => 4-Aminobenzoate. 4-Amino-4-deoxychorismate <=> 4-Aminobenzoate + Pyruvate (R05553, EC 4.1.3.38). Catalysed by 4-amino-4-deoxychorismate lyase: pabC (OJ965_13880).
* THF-polyglutamate <=> THF-polyglutamate. ATP + THF-polyglutamate(n) + L-Glutamate <=> ADP + Orthophosphate + THF-polyglutamate(n+1) (R04241, EC 6.3.2.17). Catalysed by dihydrofolate synthase / folylpolyglutamate synthase: folC.

Modules complete in this genome
* Tetrahydrofolate biosynthesis, GTP => THF (M00126)
* Molybdenum cofactor biosynthesis, GTP => molybdenum cofactor (M00880)
* PreQ1 biosynthesis, GTP => 7-Aminomethyl-7-deazaguanine (M00988)
